Gluconeogenesis in Dialister succinatiphilus YIT 11850

Class: Carbohydrate biosynthesis. Proteins placed by automatic annotation (unreviewed entries).

Member: pyruvate, water dikinase (EC 2.7.9.2). Genes: HMPREF9453_01286 (H1D0Z8)
  pyruvate + ATP + H2O = phosphoenolpyruvate + AMP + phosphate + 2 H(+) [RHEA:11364]
Member: triose-phosphate isomerase (EC 5.3.1.1). Genes: tpiA (HMPREF9453_00774, H1CZI1)
  D-glyceraldehyde 3-phosphate = dihydroxyacetone phosphate [RHEA:18585]
Member: L-serine ammonia-lyase (EC 4.3.1.17). Genes: HMPREF9453_00277 (H1CY39)
  L-serine = pyruvate + NH4(+) [RHEA:19169]
